Transport in Loktanella salsilacus DSM 16199
Subsystem of EMBL GEMs Loktanella salsilacus DSM 16199, a genome-scale metabolic model of Loktanella salsilacus DSM 16199. It holds 66 reactions and 64 genes.
The model file names no subsystems; reactions are grouped by the subsystem or pathway that their identifiers have in BiGG, VMH, KEGG or MetaCyc, so a group may be only a fragment of its pathway.

reaction | equation | compartment | EC | gene rule | PMID
2PGLYCt6: 2 Phosphoglycolate transport inout via proton symport | H+ [extracellular space] + 2-Phosphoglycolate [extracellular space] ⇌ 2-Phosphoglycolate [cytosol] + H+ [cytosol] | several | - | - | -
3AMPt6: 3  AMP transport inout via proton symport | 3'-AMP [extracellular space] + H+ [extracellular space] ⇌ H+ [cytosol] + 3'-AMP [cytosol] | several | - | - | -
3CMPt6: 3  CMP transport in via proton symport | 3'-cmp [extracellular space] + H+ [extracellular space] ⇌ H+ [cytosol] + 3'-cmp [cytosol] | several | - | - | -
3GMPt6: Guanosine 3  phsophate transport inout via proton symport | 3'-GMP [extracellular space] + H+ [extracellular space] ⇌ H+ [cytosol] + 3'-GMP [cytosol] | several | - | - | -
3UMPt6: 3  UMP transport in via proton symport | 3'-UMP [extracellular space] + H+ [extracellular space] ⇌ H+ [cytosol] + 3'-UMP [cytosol] | several | - | - | -
ACTNabc: Acetoin transport via ABC system | ATP [cytosol] + H2O [cytosol] + R Acetoin [extracellular space] → ADP [cytosol] + H+ [cytosol] + Phosphate [cytosol] + R Acetoin [cytosol] | several | - | - | -
ASNt2r: L asparagine reversible transport via proton symport | L-Asparagine [extracellular space] + H+ [extracellular space] ⇌ L-Asparagine [cytosol] + H+ [cytosol] | several | - | - | -
ASPt2r: L aspartate reversible transport via proton symport | L-Aspartate [extracellular space] + H+ [extracellular space] ⇌ L-Aspartate [cytosol] + H+ [cytosol] | several | - | WP_090186459.1 | -
CD2abc1: Cadmium transport out via ABC system | ATP [cytosol] + Cadmium [cytosol] + H2O [cytosol] → ADP [cytosol] + H+ [cytosol] + Phosphate [cytosol] + Cadmium [extracellular space] | several | 3.6.3.46 | WP_090189605.1 | -
CD2t4: Cadminum transport out via antiport | Cadmium [cytosol] + H+ [extracellular space] + Potassium [extracellular space] → H+ [cytosol] + Potassium [cytosol] + Cadmium [extracellular space] | several | - | WP_090186860.1 | -
CITt12: Citrate transport in via Ni complex | Citrate [extracellular space] + H+ [extracellular space] + Nickel [extracellular space] → Citrate [cytosol] + H+ [cytosol] + Nickel [cytosol] | several | - | - | -
COBALTt5: Cobalt (Co+2) transport via diffusion (extracellular to cytoplasm) | Co2+ [cytosol] ⇌ Co2+ [extracellular space] | several | - | KBW81_RS06745 | -
Cut1: Copper export via ATPase | ATP [cytosol] + Cu2+ [cytosol] + H2O [cytosol] → ADP [cytosol] + H+ [cytosol] + Phosphate [cytosol] + Cu2+ [extracellular space] | several | 3.6.3.4 | WP_090191487.1 | -
CYSTabc: L cystine transport via ABC system | ATP [cytosol] + H2O [cytosol] + L-Cystathionine [extracellular space] → ADP [cytosol] + L-Cystathionine [cytosol] + H+ [cytosol] + Phosphate [cytosol] | several | - | - | -
DACTt3: Diacetyl transport out via proton antiport | H+ [extracellular space] + Diacetyl [cytosol] → H+ [cytosol] + Diacetyl [extracellular space] | several | - | - | -
DALAt2r: D-alanine transport via proton symport | D-Alanine [extracellular space] + H+ [extracellular space] ⇌ D-Alanine [cytosol] + H+ [cytosol] | several | - | WP_090185221.1 | -
DDCAt2pp: Dodecanoate transport via proton symport | Dodecanoate (n-C12:0) [periplasm] + H+ [periplasm] → Dodecanoate (n-C12:0) [cytosol] + H+ [cytosol] | several | - | WP_090188846.1 | -
DEXTRINt2: Dextrin transport in via proton symport | H+ [extracellular space] + Dextrin [extracellular space] → H+ [cytosol] + Dextrin [cytosol] | several | - | - | -
DXYLUDtex: 1-deoxy-d-xyluose transport | 1-deoxy-D-xylulose [extracellular space] ⇌ 1-deoxy-D-xylulose [periplasm] | several | - | - | -
FE2abc: Iron (II) transport via ABC system | ATP [cytosol] + H2O [cytosol] + Fe2+ [extracellular space] → ADP [cytosol] + Fe2+ [cytosol] + H+ [cytosol] + Phosphate [cytosol] | several | - | obgE | -
FRUpts: D-fructose transport via PEP:Pyr PTS | Phosphoenolpyruvate [cytosol] + D-Fructose [extracellular space] → D-Fructose 1-phosphate [cytosol] + Pyruvate [cytosol] | several | - | KBW81_RS15485 | -
FUMt2r: Fumarate reversible transport via symport | Fumarate [extracellular space] + H+ [extracellular space] ⇌ Fumarate [cytosol] + H+ [cytosol] | several | - | WP_090186459.1 | -
GALCTNt2r: D-galactonate transport via proton symport, reversible | D-Galactonate [extracellular space] + H+ [extracellular space] ⇌ D-Galactonate [cytosol] + H+ [cytosol] | several | - | - | -
GALCTRt2: Galactarate transport in via proton symport | H+ [extracellular space] + D Galactarate [extracellular space] → H+ [cytosol] + D Galactarate [cytosol] | several | - | - | -
GLCabc: D-glucose transport via ABC system | ATP [cytosol] + H2O [cytosol] + D-Glucose [extracellular space] → ADP [cytosol] + D-Glucose [cytosol] + H+ [cytosol] + Phosphate [cytosol] | several | 3.6.3.17 | KBW81_RS13100 and KBW81_RS14220 and WP_090190678.1 | -
GLNabc: L-glutamine transport via ABC system | ATP [cytosol] + H2O [cytosol] + L-Glutamine [extracellular space] → ADP [cytosol] + L-Glutamine [cytosol] + H+ [cytosol] + Phosphate [cytosol] | several | 3.6.3.21 | KBW81_RS13225 and WP_090190481.1 and WP_090190551.1 | -
GLUt2r: L glutamate transport via proton symport  reversible | L-Glutamate [extracellular space] + H+ [extracellular space] ⇌ L-Glutamate [cytosol] + H+ [cytosol] | several | - | WP_090186459.1 | -
GLUt4: Na+/glutamate symport | L-Glutamate [extracellular space] + Sodium [extracellular space] → L-Glutamate [cytosol] + Sodium [cytosol] | several | - | WP_090186459.1 | -
GLYabcpp: Glycine transport via ABC system | ATP [cytosol] + H2O [cytosol] + Glycine [periplasm] → ADP [cytosol] + Glycine [cytosol] + H+ [cytosol] + Phosphate [cytosol] | several | - | (KBW81_RS01085 and KBW81_RS01080 and KBW81_RS01075 and KBW81_RS01070) or (WP_090191211.1 and WP_090191212.1 and KBW81_RS08115 and WP_090191246.1 and WP_090191247.1) | -
GLYBt2r: Glycine betaine transport via proton symport, reversible | Glycine betaine [extracellular space] + H+ [extracellular space] ⇌ Glycine betaine [cytosol] + H+ [cytosol] | several | - | KBW81_RS07205 or KBW81_RS07210 | -
GLYC3Pabc: Sn-Glycerol 3-phosphate transport via ABC system | ATP [cytosol] + H2O [cytosol] + Glycerol 3-phosphate [extracellular space] → ADP [cytosol] + Glycerol 3-phosphate [cytosol] + H+ [cytosol] + Phosphate [cytosol] | several | 3.6.3.20 | KBW81_RS01195 and WP_090189615.1 and WP_090189618.1 and WP_090190678.1 | -
HEXSabc: Hexanesulfonate transport via ABC system | ATP [cytosol] + H2O [cytosol] + Hexanesulfonate [extracellular space] → ADP [cytosol] + H+ [cytosol] + Phosphate [cytosol] + Hexanesulfonate [cytosol] | several | - | - | -
HGt: Mercury transport | Hg2+ [extracellular space] ⇌ Hg2+ [cytosol] | several | - | - | -
ID3ACALDt: Indoleacetaldehyde transport  extracellular | Indole 3 acetaldehyde [cytosol] ⇌ Indole 3 acetaldehyde [extracellular space] | several | - | - | -
INSTt2: Inositol transport in via proton symport | H+ [extracellular space] + Myo-Inositol [extracellular space] ⇌ H+ [cytosol] + Myo-Inositol [cytosol] | several | - | - | -
MAL_Dt2: D malate transport in via proton symport | H+ [extracellular space] + D-Malate [extracellular space] → H+ [cytosol] + D-Malate [cytosol] | several | - | - | -
MALt10: Malate HNa lactate antiporter | L-Lactate [cytosol] + Sodium [cytosol] + 2 H+ [extracellular space] + L-Malate [extracellular space] → 2 H+ [cytosol] + L-Malate [cytosol] + L-Lactate [extracellular space] + Sodium [extracellular space] | several | - | nhaC | -
MALt2r: L malate reversible transport via proton symport | H+ [extracellular space] + L-Malate [extracellular space] ⇌ H+ [cytosol] + L-Malate [cytosol] | several | - | WP_090186459.1 | -
MALTabc: Maltose transport via ABC system | ATP [cytosol] + H2O [cytosol] + Maltose [extracellular space] → ADP [cytosol] + H+ [cytosol] + Maltose [cytosol] + Phosphate [cytosol] | several | 3.6.3.19 | KBW81_RS13100 and KBW81_RS14220 and WP_090190678.1 | -
MALTHPabc | ATP [cytosol] + H2O [cytosol] + Maltoheptaose [extracellular space] → ADP [cytosol] + H+ [cytosol] + Maltoheptaose [cytosol] + Phosphate [cytosol] | several | - | KBW81_RS13100 and KBW81_RS14220 and WP_090190678.1 | -
MAN1Pt6: MAN1P transport inout via proton symport | H+ [extracellular space] + D-Mannose 1-phosphate [extracellular space] ⇌ H+ [cytosol] + D-Mannose 1-phosphate [cytosol] | several | - | - | -
MANTTRabc: Mannotetraose transport via ABC transporter | ATP [cytosol] + H2O [cytosol] + Mannotetraose [extracellular space] → ADP [cytosol] + H+ [cytosol] + Phosphate [cytosol] + Mannotetraose [cytosol] | several | - | - | -
MGt5: Magnesium transport in/out via permease (no H+) | Magnesium [extracellular space] → Magnesium [cytosol] | several | - | KBW81_RS06745 or mgtE | -
MNt2: Manganese transport in via proton symport | H+ [extracellular space] + Mn2+ [extracellular space] → H+ [cytosol] + Mn2+ [cytosol] | several | - | KBW81_RS04460 | -
NH4tpp_1: Ammonia ireversible transport (periplasm) | H+ [periplasm] + Ammonium [periplasm] → H+ [cytosol] + Ammonium [cytosol] | several | - | amt | -
OAO5t3pp: O-antigen unit (O5) translocase | H+ [periplasm] + Undecaprenyl diphosphate galactose-rhamnose-mannose-abequose-acetyl [cytosol] → H+ [cytosol] + Undecaprenyl diphosphate galactose-rhamnose-mannose-abequose-acetyl [periplasm] | several | - | - | -
OAO5t3ex: O-antigen unit (O5) translocase | Undecaprenyl diphosphate galactose-rhamnose-mannose-abequose-acetyl [periplasm] → Undecaprenyl diphosphate galactose-rhamnose-mannose-abequose-acetyl [extracellular space] | several | - | - | -
PDIMAT: Pdima translocase | Phthiocerol dimycocerosate A (Mtb) [cytosol] → Phthiocerol dimycocerosate A (Mtb) [extracellular space] | several | - | - | -
PIabc: Phosphate transport via ABC system | ATP [cytosol] + H2O [cytosol] + Phosphate [extracellular space] → ADP [cytosol] + H+ [cytosol] + 2 Phosphate [cytosol] | several | 3.6.3.27 | pstB | -
PTRCabc: Putrescine transport via ABC system | ATP [cytosol] + H2O [cytosol] + Putrescine [extracellular space] → ADP [cytosol] + H+ [cytosol] + Phosphate [cytosol] + Putrescine [cytosol] | several | 3.6.3.31 | (WP_090186885.1 and WP_090187714.1 and WP_090187789.1 and WP_090189787.1) or (WP_090187717.1 and WP_090187789.1 and KBW81_RS09850 and WP_090190926.1) | -
RAFFINt2: Raffinose transport in via proton symport | H+ [extracellular space] + Raffinose [extracellular space] → H+ [cytosol] + Raffinose [cytosol] | several | - | - | -
RIBabc: D-ribose transport via ABC system | ATP [cytosol] + H2O [cytosol] + D-Ribose [extracellular space] → ADP [cytosol] + H+ [cytosol] + Phosphate [cytosol] + D-Ribose [cytosol] | several | 3.6.3.17 | (KBW81_RS13100 and KBW81_RS14220 and WP_090190678.1) or (WP_090185407.1 and KBW81_RS13980 and WP_090188221.1 and WP_090191449.1) | -
SERabcpp: L-serine transport via ABC system (periplasm) | ATP [cytosol] + H2O [cytosol] + L-Serine [periplasm] → ADP [cytosol] + H+ [cytosol] + Phosphate [cytosol] + L-Serine [cytosol] | several | - | WP_090191211.1 and WP_090191212.1 and KBW81_RS08115 and WP_090191246.1 and WP_090191247.1 | -
SKMt2 | H+ [extracellular space] + Shikimate [extracellular space] ⇌ H+ [cytosol] + Shikimate [cytosol] | several | - | WP_090189075.1 | -
SO4t2: Sulfate transport in via proton symport | H+ [extracellular space] + Sulfate [extracellular space] → H+ [cytosol] + Sulfate [cytosol] | several | - | WP_090185773.1 or KBW81_RS14100 or WP_090192083.1 | -
SPMDabc: Spermidine transport via ABC system | ATP [cytosol] + H2O [cytosol] + Spermidine [extracellular space] → ADP [cytosol] + H+ [cytosol] + Phosphate [cytosol] + Spermidine [cytosol] | several | 3.6.3.31 | (WP_090186885.1 and WP_090187714.1 and WP_090187789.1 and WP_090189787.1) or (WP_090187717.1 and WP_090187789.1 and KBW81_RS09850 and WP_090190926.1) | -
SUCRabcpp_syn: Sucrose ABC transporter (periplasm) | ATP [cytosol] + H2O [cytosol] + Sucrose [periplasm] → ADP [cytosol] + H+ [cytosol] + Phosphate [cytosol] + Sucrose [cytosol] | several | - | WP_090185588.1 and WP_090185592.1 and WP_090185595.1 and WP_090190822.1 | -
SULabc: Sulfate transport via ABC system | ATP [cytosol] + H2O [cytosol] + Sulfate [extracellular space] → ADP [cytosol] + H+ [cytosol] + Phosphate [cytosol] + Sulfate [cytosol] | several | 3.6.3.25 | KBW81_RS14100 | -
TARTRt7: Tartrate/succinate antiporter | Succinate [cytosol] + L-tartrate [extracellular space] ⇌ L-tartrate [cytosol] + Succinate [extracellular space] | several | - | - | -
TAURabc: Taurine transport via ABC system | ATP [cytosol] + H2O [cytosol] + Taurine [extracellular space] → ADP [cytosol] + H+ [cytosol] + Phosphate [cytosol] + Taurine [cytosol] | several | 3.6.3.36 | WP_090191313.1 and KBW81_RS03400 and WP_090191316.1 | -
THMabc: Thiamine transport via ABC system | ATP [cytosol] + H2O [cytosol] + Thiamin [extracellular space] → ADP [cytosol] + H+ [cytosol] + Phosphate [cytosol] + Thiamin [cytosol] | several | - | WP_090186461.1 and WP_090186463.1 and WP_090186465.1 | -
TREabc: Trehalose  transport via ABC system | ATP [cytosol] + H2O [cytosol] + Trehalose [extracellular space] → ADP [cytosol] + H+ [cytosol] + Phosphate [cytosol] + Trehalose [cytosol] | several | - | KBW81_RS13100 and KBW81_RS14220 and WP_090190678.1 | -
TSULabc: Thiosulfate transport via ABC system | ATP [cytosol] + H2O [cytosol] + Thiosulfate [extracellular space] → ADP [cytosol] + H+ [cytosol] + Phosphate [cytosol] + Thiosulfate [cytosol] | several | 3.6.3.25 | KBW81_RS14100 | -
TTDCAt2pp: Tetradecanoate transport via proton symport | H+ [periplasm] + Tetradecanoate (n-C14:0) [periplasm] → H+ [cytosol] + Tetradecanoate (n-C14:0) [cytosol] | several | - | WP_090188846.1 | -
XYLabc: D-xylose transport via ABC system | ATP [cytosol] + H2O [cytosol] + D-Xylose [extracellular space] → ADP [cytosol] + H+ [cytosol] + Phosphate [cytosol] + D-Xylose [cytosol] | several | - | (KBW81_RS13100 and KBW81_RS14220 and WP_090190678.1) or (KBW81_RS09795 and KBW81_RS09790 and WP_090190894.1) or (WP_090190035.1 and WP_090190892.1 and WP_090191449.1) | -
ZN2t4: Zinc transport out via antiport | Zinc [cytosol] + H+ [extracellular space] + Potassium [extracellular space] → H+ [cytosol] + Potassium [cytosol] + Zinc [extracellular space] | several | - | WP_090186860.1 | -